Ubiquinone biosynthesis in Lawsonia intracellularis N343

Genome GCF_000331715.1 (Thermodesulfobacteriota); 1 of 9 orthologous groups present.

- UbiG, 2-polyprenyl-6-hydroxyphenol methylase (COG2227; EC 2.1.1.222): LAW_RS00475 (WP_011526167.1, 243 aa), LAW_RS06555 (WP_011527279.1, 252 aa), LAW_RS06560 (WP_015353844.1, 249 aa), LAW_RS06690 (WP_011527304.1, 338 aa)
  a 3-(all-trans-polyprenyl)benzene-1,2-diol + S-adenosyl-L-methionine = a 2-methoxy-6-(all-trans-polyprenyl)phenol + S-adenosyl-L-homocysteine + H(+)
Not found in this genome: UbiC (COG3161), UbiA (COG0382), UbiD (COG0043), UbiX (COG0163), UbiH (COG0654), AarF (COG0661), COQ7 (COG2941), COQ4 (COG5031)
